Organism: Rattus norvegicus (translated from human by orthology)

Regulation collected from pathway and interaction resources:
Phosphorylation at Ser68 by Cdk5 [PhosphoSite, SIGNOR; PMID 22577147]; Mapk1 [PhosphoSite, SIGNOR; PMID 22577147]

Target: Stmn3
Identifier: Q9JHU6
Protein name: Stathmin-3